UMP biosynthesis via salvage pathway in Diaphorobacter aerolatus

Class: Pyrimidine metabolism. Proteins placed by automatic annotation (unreviewed entries).

Sub-pathway: UMP from uracil
Step 1 of 1: uracil phosphoribosyltransferase (EC 2.4.2.9). Genes: upp (H9K75_00780, A0A7H0GKI8)
  UMP + diphosphate = 5-phospho-alpha-D-ribose 1-diphosphate + uracil [RHEA:13017]
